# Phosphotransferase system (PTS) - Planococcus halotolerans
KEGG pathway play02060
Organism: Planococcus halotolerans (Prokaryotes > Bacteria > Bacilli > Planococcus)
Derived from the reference map by orthology, which does not show that the pathway is active here.
Only part of this genome's gene assignments is listed here.
Class: Environmental Information Processing > Membrane transport

Interactions and regulation (reference wiring, genes placed by orthology)
* pfkB is linked to beta-D-Fructose 1,6-bisphosphate (relation type not given).

Genes
* pfkB (DNR44_011985): 1-phosphofructokinase [K00882; EC 2.7.1.56]
* DNR44_011990: PTS transporter subunit EIIA [K02770; EC 2.7.1.202]
* ptsP (DNR44_011970): phosphoenolpyruvate--protein phosphotransferase [K08483; EC 2.7.3.9]
